Organism: Usitatibacter rugosus. Proteins placed by automatic annotation (unreviewed entries).

Sub-pathway: 5-phospho-alpha-D-ribose 1-diphosphate from D-ribose 5-phosphate (route I)
Step 1 of 1: ribose-phosphate diphosphokinase (EC 2.7.6.1). Genes: prs (DSM104443_00376, A0A6M4GUS4)
  D-ribose 5-phosphate + ATP = 5-phospho-alpha-D-ribose 1-diphosphate + AMP + H(+) [RHEA:15609]

Pathway: 5-phospho-alpha-D-ribose 1-diphosphate biosynthesis (metabolic intermediate biosynthesis) in Usitatibacter rugosus.
